Organism: Actinomadura chibensis. Proteins placed by automatic annotation (unreviewed entries).

Other members. Genes: efp (FXF69_21070, A0A5D0NK25)

Pathway: polypeptide chain elongation (protein biosynthesis) in Actinomadura chibensis.
